# Retinol metabolism - Bombus affinis (rusty patched bumble bee)
KEGG pathway baff00830
Organism: Bombus affinis (rusty patched bumble bee) (Eukaryotes > Animals > Insects > Hymenoptera)
Derived from the reference map by orthology, which does not show that the pathway is active here.
Class: Metabolism > Metabolism of cofactors and vitamins

Reactions:
  Retinoate => all-trans-Retinoyl-beta-glucuronide. Retinoate + UDP-glucuronate <=> all-trans-Retinoyl-beta-glucuronide + UDP (R02902, EC 2.4.1.17). Catalysed by glucuronosyltransferase: 126914046, 126914154, 126917896, 126917897, 126917898, 126919240, 126919372.
  11-cis-Retinol => 11-cis-Retinyl palmitate. Palmitoyl-CoA + 11-cis-Retinol <=> CoA + 11-cis-Retinyl palmitate (R08381, EC 2.3.1.76). Catalysed by diacylglycerol O-acyltransferase 1: mdy (126922493).
  9-cis-Retinol <=> 9-cis-Retinal. 9-cis-Retinol + NADP+ <=> 9-cis-Retinal + NADPH + H+ (R08383, EC 1.1.1.-). Catalysed by dehydrogenase/reductase SDR family member 4: 126925635; retinol dehydrogenase 12: 126918507, 126922415.
  Retinol <=> Retinal. Retinol + NAD+ <=> Retinal + NADH + H+ (R02124, EC 1.1.1.1, 1.1.1.105). Catalysed by S-(hydroxymethyl)glutathione dehydrogenase / alcohol dehydrogenase: Fdh (126914348); all-trans-retinol dehydrogenase (NAD+): Ldsdh1 (126917149), 126917267, 126917268, firl (126920216).
  Retinol => Retinyl ester. Acyl-CoA + Retinol <=> CoA + Retinyl ester (R02366, EC 2.3.1.76). Catalysed by diacylglycerol O-acyltransferase 1: mdy.
  Retinol <=> Retinyl palmitate. Palmitoyl-CoA + Retinol <=> CoA + Retinyl palmitate (R02367, EC 2.3.1.76). Catalysed by diacylglycerol O-acyltransferase 1: mdy.
  Retinol <=> Retinal. Retinol + NADP+ <=> Retinal + NADPH + H+ (R08379, EC 1.1.1.300). Catalysed by dehydrogenase/reductase SDR family member 4: 126925635; retinol dehydrogenase 12: 126918507, 126922415; retinol dehydrogenase 13: 126922258, 126922304, 126922306, 126922307, 126922308.
